Clusters of the STRING functional association network
Organism: Ligilactobacillus agilis

Galactose metabolic process, and Galactosidase activity: galE, GCA_001243975_00882, GCA_001243975_00883, GCA_001243975_00884, GCA_001243975_00885, GCA_001243975_00886
Mixed, incl. L-glutamine aminotransferase activity, and Amino sugar metabolic process: glmU, nagB, BEN83_07245, dacA, BEN83_07235, glmM, glmS, BEN83_00295, AYP69_04360, BEN83_02155, GCA_001243975_01929, GCA_001243975_01930, glmM-2, BEN83_05055, GCA_001243975_01933, BEN83_05065, GCA_001243975_01935, GCA_001243975_01936, GCA_001243975_01937
Mixed, incl. L-glutamine aminotransferase activity, and Phosphoglucosamine mutase activity: glmU, nagB, BEN83_07245, dacA, BEN83_07235, glmM, glmS, BEN83_00295, GCA_001243975_01929, GCA_001243975_01930, glmM-2
Phosphoglucosamine mutase activity, and N-acetylglucosamine metabolic process: glmU, nagB, glmM, glmS, BEN83_00295, glmM-2
Mixed, incl. Nucleotidyl transferase, and Acyltransferase family: BEN83_05055, GCA_001243975_01933, BEN83_05065, GCA_001243975_01935, GCA_001243975_01936, GCA_001243975_01937
Mixed, incl. Phosphoribulokinase/uridine kinase, and SGNH hydrolase-type esterase domain: BEN83_08980, BEN83_08895, coaA, GCA_001243975_00031, GCA_001243975_00035, BEN83_10270, BEN83_10265
Mixed, incl. Helix_turn_helix, arabinose operon control protein, and Carbohydrate catabolic process: BEN83_01510, BEN83_01410, BEN83_06450, BEN83_02315, BEN83_02320, GCA_001243975_01426, GCA_001243975_01427, GCA_001243975_01428, GCA_001243975_01429, GCA_001243975_01430, GCA_001243975_01431, GCA_001243975_01432, GCA_001243975_01433, GCA_001243975_01434, GCA_001243975_01435, GCA_001243975_01436, GCA_001243975_01437, GCA_001243975_01438, GCA_001243975_01440, GCA_001243975_01441, GCA_001243975_01442, GCA_001243975_01443, GCA_001243975_01444, GCA_001243975_01445, GCA_001243975_01446, GCA_001243975_01447, GCA_001243975_01452, GCA_001243975_01453, GCA_001243975_01454, GCA_001243975_01455, GCA_001243975_01456, GCA_001243975_01457, GCA_001243975_01458, GCA_001243975_01459, GCA_001243975_01460, GCA_001243975_01461, GCA_001243975_01462, BEN83_02350, BEN83_02355, BEN83_03765, BEN83_03770, GCA_001243975_01693, GCA_001243975_01694
Mixed, incl. Helix_turn_helix, arabinose operon control protein, and Rhamnose catabolic process: BEN83_06450, BEN83_02315, BEN83_02320, GCA_001243975_01430, GCA_001243975_01440, GCA_001243975_01452, GCA_001243975_01453, GCA_001243975_01454, GCA_001243975_01455, GCA_001243975_01456, GCA_001243975_01457, GCA_001243975_01458, GCA_001243975_01459, GCA_001243975_01460, GCA_001243975_01461, GCA_001243975_01462, BEN83_03765, BEN83_03770, GCA_001243975_01693, GCA_001243975_01694
Mixed, incl. Helix_turn_helix, arabinose operon control protein, and Glycosyl hydrolases family 43: BEN83_06450, GCA_001243975_01430, GCA_001243975_01440, GCA_001243975_01452, GCA_001243975_01453, GCA_001243975_01454, GCA_001243975_01455, GCA_001243975_01456, GCA_001243975_01457, GCA_001243975_01458, GCA_001243975_01459, GCA_001243975_01460, GCA_001243975_01461, GCA_001243975_01462
Mixed, incl. Glycosyl hydrolases family 43, and Beta-galactosidase complex: GCA_001243975_01457, GCA_001243975_01458, GCA_001243975_01459, GCA_001243975_01460, GCA_001243975_01461, GCA_001243975_01462
Bacterial secretion system: secA, ffh, ftsY, yidC, BEN83_00960, AYP69_08380
Mixed, incl. Xylose isomerase-like TIM barrel, and Oxidoreductase family, NAD-binding Rossmann fold: BEN83_01510, BEN83_01410, GCA_001243975_01426, GCA_001243975_01427, GCA_001243975_01428, GCA_001243975_01429, GCA_001243975_01431, GCA_001243975_01432, GCA_001243975_01433, GCA_001243975_01434, GCA_001243975_01435, GCA_001243975_01436, GCA_001243975_01437, GCA_001243975_01438, GCA_001243975_01441, GCA_001243975_01442, GCA_001243975_01443, GCA_001243975_01444, GCA_001243975_01445, GCA_001243975_01446, GCA_001243975_01447
Mixed, incl. Periplasmic binding protein domain, and Xylose isomerase-like TIM barrel: BEN83_01510, GCA_001243975_01427, GCA_001243975_01431, GCA_001243975_01432, GCA_001243975_01433, GCA_001243975_01434, GCA_001243975_01435, GCA_001243975_01436, GCA_001243975_01437, GCA_001243975_01438
Xylose isomerase-like TIM barrel, and Oxidoreductase family, NAD-binding Rossmann fold: GCA_001243975_01427, GCA_001243975_01435, GCA_001243975_01436, GCA_001243975_01437, GCA_001243975_01438
Mixed, incl. Xylose isomerase-like TIM barrel, and Oxidoreductase family, NAD-binding Rossmann fold: BEN83_01410, GCA_001243975_01442, GCA_001243975_01443, GCA_001243975_01444, GCA_001243975_01445, GCA_001243975_01446, GCA_001243975_01447
Mixed, incl. LysR, substrate-binding, and Butanoate metabolism: AYP69_02175, BEN83_08000, BEN83_07990, BEN83_07585, BEN83_07435, BEN83_07410, BEN83_07405, BEN83_10435, BEN83_10430, BEN83_10425, BEN83_10420, BEN83_10415, BEN83_10410, BEN83_10405, BEN83_10400, BEN83_10395, BEN83_08515, BEN83_08520, BEN83_00385, AYP69_05835, BEN83_02345, AYP69_09395, AYP69_09390, AYP69_09385
Mixed, incl. Sodium Bile acid symporter family, and LysR, substrate-binding: BEN83_07585, BEN83_07435, BEN83_07410, BEN83_07405, BEN83_08515, BEN83_08520, BEN83_00385, AYP69_05835, AYP69_09395, AYP69_09390, AYP69_09385
Mixed, incl. Sodium Bile acid symporter family, and LytR_cpsA_psr family: BEN83_07585, BEN83_07435, BEN83_07410, BEN83_07405, BEN83_08515, BEN83_08520
Mixed, incl. Nicotinamide riboside transport, and Oxidoreductase activity, acting on NAD(P)H, nitrogenous group as acceptor: BEN83_00385, AYP69_05835, AYP69_09395, AYP69_09390, AYP69_09385
Mixed, incl. Sulfite exporter TauE/SafE, and Peptidyl-serine acetylation: BEN83_10420, BEN83_10415, BEN83_10410, BEN83_10405, BEN83_10400, BEN83_10395
Mixed, incl. Ion transport, and Ubiquinone and other terpenoid-quinone biosynthesis: BEN83_01280, BEN83_08080, mscL, GCA_001243975_00205, BEN83_01155, BEN83_07680, GCA_001243975_00263, BEN83_00045, BEN83_06210, BEN83_06315, BEN83_06320, BEN83_06850, AYP69_07620, BEN83_10385, BEN83_10380, GCA_001243975_00701, AYP69_07635, AYP69_07640, BEN83_10365, BEN83_10360, AYP69_07655, BEN83_10350, BEN83_10220, AYP69_00890, BEN83_09695, BEN83_09690, BEN83_09685, potA, BEN83_09675, BEN83_09670, BEN83_09665, BEN83_09660, BEN83_09655, cydD, BEN83_09645, AYP69_01025, menE, menB, BEN83_09625, BEN83_09620, BEN83_08275, BEN83_08280, AYP69_00030, BEN83_08290, BEN83_08295, BEN83_08300, GCA_001243975_01049, GCA_001243975_01050, GCA_001243975_01051, GCA_001243975_01052, GCA_001243975_01053, BEN83_08695, BEN83_00955, GCA_001243975_01278, GCA_001243975_01395, AYP69_04320, AYP69_04315, BEN83_02765
Mixed, incl. Cation transport, and Ubiquinone and other terpenoid-quinone biosynthesis: BEN83_01280, BEN83_08080, GCA_001243975_00205, BEN83_01155, BEN83_07680, GCA_001243975_00263, BEN83_06210, BEN83_06315, BEN83_06320, BEN83_06850, BEN83_10220, AYP69_00890, BEN83_09695, BEN83_09690, BEN83_09685, potA, BEN83_09675, BEN83_09670, BEN83_09665, BEN83_09660, BEN83_09655, cydD, BEN83_09645, AYP69_01025, menE, menB, BEN83_09625, BEN83_09620, BEN83_08275, BEN83_08280, AYP69_00030, BEN83_08290, BEN83_08295, BEN83_08300, GCA_001243975_01049, GCA_001243975_01050, GCA_001243975_01051, GCA_001243975_01052, GCA_001243975_01053, BEN83_08695, BEN83_00955, GCA_001243975_01278, GCA_001243975_01395, AYP69_04320, AYP69_04315, BEN83_02765
Mixed, incl. Metal ion transport, and Antiporter activity: GCA_001243975_00205, BEN83_01155, BEN83_07680, GCA_001243975_00263, BEN83_06210, BEN83_06315, BEN83_06320, BEN83_06850, BEN83_10220, BEN83_08275, BEN83_08280, AYP69_00030, BEN83_08290, BEN83_08295, BEN83_08300, GCA_001243975_01049, GCA_001243975_01050, GCA_001243975_01051, GCA_001243975_01052, GCA_001243975_01053, BEN83_08695, BEN83_00955, GCA_001243975_01395, AYP69_04320, AYP69_04315
Mixed, incl. Potassium ion transport, and E1-E2 ATPase: GCA_001243975_00205, BEN83_01155, BEN83_06850, BEN83_10220, BEN83_08275, BEN83_08280, AYP69_00030, BEN83_08290, BEN83_08295, BEN83_08300, BEN83_08695, BEN83_00955, GCA_001243975_01395, AYP69_04320, AYP69_04315
Cation transport ATPase (P-type), and TrkA-C domain: GCA_001243975_00205, BEN83_01155, BEN83_06850, BEN83_08695, BEN83_00955
Mixed, incl. Organic cation transport, and TrkA-C domain: BEN83_08275, BEN83_08280, AYP69_00030, BEN83_08290, BEN83_08295, BEN83_08300
Mixed, incl. Antiporter activity, and Heme transport: BEN83_07680, GCA_001243975_00263, BEN83_06210, BEN83_06315, BEN83_06320, GCA_001243975_01049, GCA_001243975_01050, GCA_001243975_01051, GCA_001243975_01052, GCA_001243975_01053
Heme transport, and LPXTG cell wall anchor motif: GCA_001243975_01049, GCA_001243975_01050, GCA_001243975_01051, GCA_001243975_01052, GCA_001243975_01053
Mixed, incl. Ubiquinone and other terpenoid-quinone biosynthesis, and Electron transport chain: BEN83_01280, BEN83_08080, AYP69_00890, BEN83_09695, BEN83_09690, BEN83_09685, potA, BEN83_09675, BEN83_09670, BEN83_09665, BEN83_09660, BEN83_09655, cydD, BEN83_09645, AYP69_01025, menE, menB, BEN83_09625, BEN83_09620, GCA_001243975_01278, BEN83_02765
Mixed, incl. Ubiquinone and other terpenoid-quinone biosynthesis, and Cytochrome complex: BEN83_09695, BEN83_09690, BEN83_09685, potA, BEN83_09675, BEN83_09670, BEN83_09665, BEN83_09660, BEN83_09655, cydD, BEN83_09645, AYP69_01025, menE, menB, BEN83_09625, BEN83_09620
Mixed, incl. Cytochrome complex, and Prenyltransferase activity: BEN83_09670, BEN83_09665, BEN83_09660, BEN83_09655, cydD, BEN83_09645, AYP69_01025
Mixed, incl. Ribosomal small subunit biogenesis, and Peptidase M50: BEN83_06480, truB, rbfA, infB, AYP69_07465, nusA, rimP, BEN83_06530, BEN83_06535, BEN83_06540, frr, pyrH
Mixed, incl. Ribosomal small subunit biogenesis, and tRNA pseudouridine synthesis: BEN83_06480, truB, rbfA, infB, AYP69_07465, nusA, rimP
Polyamine transport, and ABC-type polyamine transporter activity: BEN83_09695, BEN83_09690, BEN83_09685, potA, BEN83_09675
Mixed, incl. Response to pH, and CoA hydrolase activity: BEN83_01280, BEN83_08080, AYP69_00890, GCA_001243975_01278, BEN83_02765
Mixed, incl. Threonine/Serine exporter, ThrE, and Cold shock, CspA: mscL, BEN83_00045, AYP69_07620, BEN83_10385, BEN83_10380, GCA_001243975_00701, AYP69_07635, AYP69_07640, BEN83_10365, BEN83_10360, AYP69_07655, BEN83_10350
Mixed, incl. Ferrous iron transporter FeoA domain, and Phosphatidylglycerophosphatase activity: AYP69_07640, BEN83_10365, BEN83_10360, AYP69_07655, BEN83_10350
Mixed, incl. Cysteine and methionine metabolism, and Putative esterase: metN, BEN83_08940, BEN83_08935, BEN83_08930, BEN83_08925, BEN83_08920, BEN83_08100, cysK, metA, AYP69_00770, BEN83_09720, BEN83_09450, luxS, GCA_001243975_01224, AYP69_08095, BEN83_00480, metAA, GCA_001243975_01228, BEN83_00470, BEN83_00465, BEN83_00460, BEN83_00455, nanE, metK, metN-2, BEN83_02330, BEN83_02335, luxS-2, GCA_001243975_01525, GCA_001243975_01526, BEN83_02660, BEN83_02665, BEN83_02670, GCA_001243975_01530, BEN83_02675, BEN83_02680, BEN83_02685, BEN83_02690, BEN83_02705, BEN83_02715, BEN83_02750, BEN83_02755, BEN83_02760, BEN83_05680
Mixed, incl. Cysteine and methionine metabolism, and NIL domain: metN, BEN83_08940, BEN83_08935, BEN83_08930, BEN83_08925, BEN83_08920, BEN83_08100, cysK, metA, AYP69_00770, BEN83_09450, luxS, GCA_001243975_01224, AYP69_08095, BEN83_00480, metAA, GCA_001243975_01228, BEN83_00470, BEN83_00465, BEN83_00460, BEN83_00455, nanE, metK, metN-2, BEN83_02330, BEN83_02335, luxS-2, BEN83_02675, BEN83_02715, BEN83_02760, BEN83_05680
Cysteine and methionine metabolism, and Phosphorylase superfamily: BEN83_08100, cysK, metA, AYP69_00770, BEN83_09450, luxS, GCA_001243975_01224, AYP69_08095, BEN83_00480, metAA, GCA_001243975_01228, BEN83_00470, BEN83_00465, BEN83_00460, BEN83_00455, nanE, metK, luxS-2, BEN83_02675, BEN83_02715, BEN83_02760, BEN83_05680
